A KEGG organism pathway
Organism: Macadamia integrifolia (macadamia nut) (Eukaryotes > Plants > Eudicots > Protea family)
Projected from a reference pathway through KEGG orthologs, so not all of it need apply to this organism.

[Reactions]
L-Cysteate => Taurine. L-Cysteate <=> Taurine + CO2 (R01682, EC 4.1.1.15). Catalysed by glutamate decarboxylase: 122078823, 122078978, 122080246, 122080506.
Taurine => 5-L-Glutamyl-taurine. (5-L-Glutamyl)-peptide + Taurine <=> Peptide + 5-L-Glutamyl-taurine (R01687, EC 2.3.2.2). Catalysed by gamma-glutamyltranspeptidase / glutathione hydrolase / leukotriene-C4 hydrolase: 122061106, 122074639.
3-Sulfino-L-alanine => Hypotaurine. 3-Sulfino-L-alanine <=> Hypotaurine + CO2 (R02466, EC 4.1.1.15). Catalysed by glutamate decarboxylase: 122078823, 122078978, 122080246, 122080506.
Hypotaurine => Taurine. Hypotaurine + NADPH + H+ + Oxygen <=> Taurine + NADP+ + H2O (R12959, EC 1.8.1.-). Catalysed by dimethylaniline monooxygenase (N-oxide forming) / hypotaurine monooxygenase: 122061691, 122069371, 122081418, 122083337.

[Compounds on the reference map, across all species]
Pyruvate; Acetyl-CoA; L-Glutamate; 2-Oxoglutarate; Acetate; L-Alanine; Acetaldehyde; Sulfite; L-Cysteine; Acetyl phosphate; Taurine; L-Cysteate; Hypotaurine; Sulfoacetaldehyde; 3-Sulfino-L-alanine; Cysteamine; Taurocyamine; N-Phosphotaurocyamine; Taurocholate; 2-Hydroxyethanesulfonate; 5-L-Glutamyl-taurine; Aminoacetaldehyde; Sulfoacetate; Sulfoacetyl-CoA

Name of this pathway: Taurine and hypotaurine metabolism - Macadamia integrifolia (macadamia nut)
KEGG pathway ming00430
Class: Metabolism > Metabolism of other amino acids

[Related pathways]
Cysteine and methionine metabolism; Cyanoamino acid metabolism; Glutathione metabolism; Pyruvate metabolism; Sulfur metabolism
